Organism: Vanilla planifolia
Source: MapMan bin assignment (PLAZA 5.0)

Genes assigned to this bin (1):
- HPP92_018530

MapMan bin: Protein biosynthesis > organelle machinery > mitochondrial ribosome > large ribosomal subunit proteome > component mtRPL4
Identifier: 17.7.1.1.5
Parent bin: Protein biosynthesis > organelle machinery > mitochondrial ribosome > large ribosomal subunit proteome
